UDP-N-acetyl-alpha-D-glucosamine biosynthesis in Alkalibacterium olivapovliticus

Class: Nucleotide-sugar biosynthesis. Proteins placed by automatic annotation (unreviewed entries).

Sub-pathway: UDP-N-acetyl-alpha-D-glucosamine from N-acetyl-alpha-D-glucosamine 1-phosphate
Step 1 of 1: UDP-N-acetylglucosamine diphosphorylase (EC 2.7.7.23); glucosamine-1-phosphate N-acetyltransferase (EC 2.3.1.157). Genes: glmU (CLV38_103148, A0A2T0WB21)
  N-acetyl-alpha-D-glucosamine 1-phosphate + UTP + H(+) = UDP-N-acetyl-alpha-D-glucosamine + diphosphate [RHEA:13509]
  alpha-D-glucosamine 1-phosphate + acetyl-CoA = N-acetyl-alpha-D-glucosamine 1-phosphate + CoA + H(+) [RHEA:13725]
